LPS lipid A biosynthesis in Xenorhabdus japonica

Class: Bacterial outer membrane biogenesis. Proteins placed by automatic annotation (unreviewed entries).

Member: UDP-N-acetylglucosamine diphosphorylase (EC 2.7.7.23); glucosamine-1-phosphate N-acetyltransferase (EC 2.3.1.157). Genes: glmU (SAMN05421579_11551, A0A1I5B3F8)
  N-acetyl-alpha-D-glucosamine 1-phosphate + UTP + H(+) = UDP-N-acetyl-alpha-D-glucosamine + diphosphate [RHEA:13509]
  alpha-D-glucosamine 1-phosphate + acetyl-CoA = N-acetyl-alpha-D-glucosamine 1-phosphate + CoA + H(+) [RHEA:13725]
